Organism: endosymbiont of Escarpia spicata. Proteins placed by automatic annotation (unreviewed entries).

Sub-pathway: 7,8-dihydroneopterin triphosphate from GTP
Step 1 of 1: GTP cyclohydrolase I (EC 3.5.4.16). Genes: folE2 (DIZ78_13520, A0A370DF51)
  GTP + H2O = 7,8-dihydroneopterin 3'-triphosphate + formate + H(+) [RHEA:17473]

Pathway: 7,8-dihydroneopterin triphosphate biosynthesis (cofactor biosynthesis) in endosymbiont of Escarpia spicata.
